Organism: Wigglesworthia glossinidia endosymbiont of Glossina brevipalpis. Proteins placed by automatic annotation (unreviewed entries).

Sub-pathway: CoA from (R)-pantothenate
Step 1 of 5: pantothenate kinase (EC 2.7.1.33). Genes: coaA (Q8D241)
  (R)-pantothenate + ATP = (R)-4'-phosphopantothenate + ADP + H(+) [RHEA:16373]
Step 3 of 5: phosphopantothenoylcysteine decarboxylase (EC 4.1.1.36); phosphopantothenate--cysteine ligase (CTP) (EC 6.3.2.5). Genes: dfp (Q8D2F2)
  N-[(R)-4-phosphopantothenoyl]-L-cysteine + H(+) = (R)-4'-phosphopantetheine + CO2 [RHEA:16793]
  (R)-4'-phosphopantothenate + L-cysteine + CTP = N-[(R)-4-phosphopantothenoyl]-L-cysteine + CMP + diphosphate + H(+) [RHEA:19397]

Pathway: coenzyme A biosynthesis (cofactor biosynthesis) in Wigglesworthia glossinidia endosymbiont of Glossina brevipalpis.
